One subsystem of EMBL GEMs Psychroserpens burtonensis DSM 12212, a genome-scale metabolic model of Psychroserpens burtonensis DSM 12212: 7 reactions and 7 genes.
The model file names no subsystems; reactions are grouped by the subsystem or pathway that their identifiers have in BiGG, VMH, KEGG or MetaCyc, so a group may be only a fragment of its pathway.

- Alpha-D-Ribose 5-phosphate <=> D-Ribulose 5-phosphate in the cytosol. Ribose-5-phosphate isomerase (EC 5.3.1.6), encoded by WP_028870544.1.
- D-Ribulose 5-phosphate <=> D-Xylulose 5-phosphate in the cytosol. Ribulose 5-phosphate 3-epimerase (EC 5.1.3.1), encoded by WP_028872450.1.
- Alpha-D-Ribose 5-phosphate + D-Xylulose 5-phosphate <=> Glyceraldehyde 3-phosphate + Sedoheptulose 7-phosphate in the cytosol. Transketolase (EC 2.2.1.1), encoded by WP_028871997.1 and WP_028871998.1.
- Glyceraldehyde 3-phosphate + Sedoheptulose 7-phosphate <=> D-Erythrose 4-phosphate + D-Fructose 6-phosphate in the cytosol. Transaldolase (EC 2.2.1.2), encoded by WP_028871792.1.
- Sedoheptulose 1,7-bisphosphate <=> Dihydroxyacetone phosphate + D-Erythrose 4-phosphate in the cytosol. Sedoheptulose 1,7-bisphosphate D-glyceraldehyde-3-phosphate-lyase (EC 4.1.2.13), encoded by WP_028872460.1.
- D-Erythrose 4-phosphate + D-Xylulose 5-phosphate <=> D-Fructose 6-phosphate + Glyceraldehyde 3-phosphate in the cytosol. Transketolase (EC 2.2.1.1), encoded by WP_028871997.1 and WP_028871998.1.
- ATP + Sedoheptulose 7-phosphate => ADP + H+ + Sedoheptulose 1,7-bisphosphate in the cytosol. Phosphofructokinase (s7p) (EC 2.7.1.11), encoded by WP_028870946.1.

Genes: WP_028872460.1, WP_028870946.1, WP_028872450.1, WP_028870544.1, WP_028871792.1, WP_028871997.1, WP_028871998.1

Subsystem: Pentose phosphate pathway